CTP biosynthesis via de novo pathway in Mycolicibacterium frederiksbergense

Class: Pyrimidine metabolism. Proteins placed by automatic annotation (unreviewed entries).

Sub-pathway: UDP from UMP (UMPK route)
Step 1 of 1: UMP kinase (EC 2.7.4.22). Genes: pyrH (EXE63_03495, A0A6H0S038)
  UMP + ATP = UDP + ADP [RHEA:24400]

Sub-pathway: CTP from UDP
Step 2 of 2: CTP synthase (glutamine hydrolyzing) (EC 6.3.4.2). Genes: pyrG (EXE63_27760, A0A6H0SCE4)
  UTP + L-glutamine + ATP + H2O = CTP + L-glutamate + ADP + phosphate + 2 H(+) [RHEA:26426]
  UTP + NH4(+) + ATP = CTP + ADP + phosphate + 2 H(+) [RHEA:16597]
  L-glutamine + H2O = L-glutamate + NH4(+) [RHEA:15889]
